Chloroalkane and chloroalkene degradation in Clavispora lusitaniae (strain ATCC 42720)
Subsystem of Path2Models BMID000000140665, a genome-scale metabolic model of Clavispora lusitaniae (strain ATCC 42720). It holds 5 reactions and 6 genes.
The model assigns no subsystems; reactions are grouped by the KEGG pathway of their KEGG reaction, so a group may be only a fragment of its pathway. Arrows are two-way because the pipeline did not curate directions.

- H(+) + NADH(2-) + trans-3-Chloroallyl aldehyde <=> 3-chloroprop-2-en-1-ol + NAD(+) in the intracellular. trans-3-Chloro-2-propene-1-ol:NAD+ oxidoreductase (EC 1.1.1.1), encoded by CLUG_00171 or CLUG_01827 or CLUG_05099 or CLUG_05794.
- H(+) + NADH(2-) + cis-3-Chloroallyl aldehyde <=> cis-3-chloroprop-2-en-1-ol + NAD(+) in the intracellular. cis-3-chloro-2-propene-1-ol:NAD+ oxidoreductase (EC 1.1.1.1), encoded by CLUG_00171 or CLUG_01827 or CLUG_05099 or CLUG_05794.
- 2 H(+) + NADH(2-) + chloroacetate <=> chloroacetaldehyde + H2O + NAD(+) in the intracellular. Chloroacetaldehyde:NAD+ oxidoreductase (EC 1.2.1.-, 1.2.1.3), encoded by CLUG_02094 or CLUG_04537.
- H2O + trans-3-Chloroallyl aldehyde <=> 2 H(+) + 3-chloroacrylate in the intracellular. R05237 (EC 1.2.1.3), encoded by CLUG_02094 or CLUG_04537.
- H2O + cis-3-Chloroallyl aldehyde <=> 2 H(+) + cis-3-Chloroacrylic acid in the intracellular. R05238 (EC 1.2.1.3), encoded by CLUG_02094 or CLUG_04537.